Phenylalanine metabolism in Anaerostipes hadrus ERR2221197
Subsystem of AGORA2 Anaerostipes hadrus ERR2221197, a genome-scale metabolic model of Anaerostipes hadrus ERR2221197, version 2.01. It holds 10 reactions and 13 genes.

- D-Erythrose 4-phosphate + H2O + Phosphoenolpyruvate => 2-Dehydro-3-deoxy-D-arabino-heptonate 7-phosphate + phosphate in the cytosol. 3-deoxy-D-arabino-heptulosonate 7-phosphate synthetase (EC 4.1.2.15), encoded by ERR2221197.contigs.RAST.CDS.528 and unknown gene and ERR2221197.contigs.RAST.CDS.1148.
- 2-Dehydro-3-deoxy-D-arabino-heptonate 7-phosphate => 3-Dehydroquinate + phosphate in the cytosol. 3-dehydroquinate synthase (EC 4.2.3.4), encoded by ERR2221197.contigs.RAST.CDS.808.
- 3-Dehydroquinate => 3-Dehydroshikimate + H2O in the cytosol. 3-dehydroquinate dehydratase, irreversible (EC 4.2.1.10), encoded by ERR2221197.contigs.RAST.CDS.99.
- 3-Dehydroshikimate + H+ + NADPH <=> NADP+ + Shikimate in the cytosol. shikimate dehydrogenase (EC 1.1.1.25), encoded by ERR2221197.contigs.RAST.CDS.772 or ERR2221197.contigs.RAST.CDS.101.
- ATP + Shikimate => ADP + H+ + Shikimate 5-phosphate in the cytosol. shikimate kinase (EC 2.7.1.71), encoded by ERR2221197.contigs.RAST.CDS.92 or ERR2221197.contigs.RAST.CDS.2195.
- Phosphoenolpyruvate + Shikimate 5-phosphate <=> 5-O-(1-Carboxyvinyl)-3-phosphoshikimate + phosphate in the cytosol. 3-phosphoshikimate 1-carboxyvinyltransferase (EC 2.5.1.19), encoded by ERR2221197.contigs.RAST.CDS.1430.
- 5-O-(1-Carboxyvinyl)-3-phosphoshikimate => chorismate + phosphate in the cytosol. chorismate synthase (EC 4.2.3.5), encoded by ERR2221197.contigs.RAST.CDS.2640.
- L-Arogenate + Oxaloacetate <=> L-aspartate + Prephenate in the cytosol. L-arogenate:2-oxoglutarate aminotransferase (EC 2.6.1.57), encoded by ERR2221197.contigs.RAST.CDS.1051.
- H+ + Prephenate => CO2 + H2O + keto-phenylpyruvate in the cytosol. prephenate dehydratase (EC 4.2.1.51), encoded by ERR2221197.contigs.RAST.CDS.2369.
- 2-Oxoglutarate + L-phenylalanine <=> L-glutamate + keto-phenylpyruvate in the cytosol. Phenylalanine Transaminase (EC 2.6.1.1, 2.6.1.42, 2.6.1.5, 2.6.1.57, 2.6.1.58, 2.6.1.9), encoded by ERR2221197.contigs.RAST.CDS.1051 or (unknown gene and ERR2221197.contigs.RAST.CDS.1052).